3-deoxy-D-manno-octulosonate biosynthesis in Acuticoccus sediminis

Class: Carbohydrate biosynthesis. Proteins placed by automatic annotation (unreviewed entries).

Sub-pathway: 3-deoxy-D-manno-octulosonate from D-ribulose 5-phosphate
Step 2 of 3: 3-deoxy-8-phosphooctulonate synthase (EC 2.5.1.55). Genes: kdsA (DLJ53_28200, A0A8B2NRW7)
  D-arabinose 5-phosphate + phosphoenolpyruvate + H2O = 3-deoxy-alpha-D-manno-2-octulosonate-8-phosphate + phosphate [RHEA:14053]
